Organism: Candidatus Phytoplasma oryzae. Proteins placed by automatic annotation (unreviewed entries).

Member: glucose-6-phosphate isomerase (EC 5.3.1.9). Genes: pgi (DH96_00500, A0A139JR65)
  alpha-D-glucose 6-phosphate = beta-D-fructose 6-phosphate [RHEA:11816]

Pathway: gluconeogenesis (carbohydrate biosynthesis) in Candidatus Phytoplasma oryzae.
